A KEGG organism pathway
Organism: Leptopilina heterotoma (Eukaryotes > Animals > Insects > Hymenoptera)
Projected from a reference pathway through KEGG orthologs, so not all of it need apply to this organism.
Only part of this genome's gene assignments is listed here.

Reactions:
- Phenylpyruvate <=> L-Phenylalanine. L-Phenylalanine + 2-Oxoglutarate <=> Phenylpyruvate + L-Glutamate (R00694, EC 2.6.1.1, 2.6.1.5). Catalysed by tyrosine aminotransferase: Tat (122506853); aspartate aminotransferase, cytoplasmic: Got1 (122509055); aspartate aminotransferase, mitochondrial: Got2 (122509879).
- Phenylpyruvate => 2-Hydroxyphenylacetate. Phenylpyruvate + Oxygen <=> 2-Hydroxyphenylacetate + CO2 (R01372, EC 1.13.11.27). Catalysed by 4-hydroxyphenylpyruvate dioxygenase: Hpd (122508864).
- Phenylacetaldehyde <=> Phenylacetic acid. Phenylacetaldehyde + NAD+ + H2O <=> Phenylacetic acid + NADH + H+ (R02536, EC 1.2.1.5). Catalysed by aldehyde dehydrogenase (NAD(P)+): Aldh-III (122504639).
- Phenylacetaldehyde <=> Phenylacetic acid. Phenylacetaldehyde + NADP+ + H2O <=> Phenylacetic acid + NADPH + H+ (R02537, EC 1.2.1.5). Catalysed by aldehyde dehydrogenase (NAD(P)+): Aldh-III.
- L-Phenylalanine => Phenethylamine. L-Phenylalanine <=> Phenethylamine + CO2 (R00699, EC 4.1.1.28). Catalysed by aromatic-L-amino-acid/L-tryptophan decarboxylase: 122507893, 122507898.
- L-Phenylalanine => L-Tyrosine. Tetrahydrobiopterin + L-Phenylalanine + Oxygen <=> Dihydrobiopterin + L-Tyrosine + H2O (R01795, EC 1.14.16.1). Catalysed by phenylalanine-4-hydroxylase: Hn (122502118).

Name of this pathway: Phenylalanine metabolism - Leptopilina heterotoma
KEGG pathway lht00360
Class: Metabolism > Amino acid metabolism
